Organism: Streptomyces bungoensis. Proteins placed by automatic annotation (unreviewed entries).

Member: glutamate--cysteine ligase (EC 6.3.2.2). Genes: egtA (AQJ66_22040, A0A101SYH7)
  L-cysteine + L-glutamate + ATP = gamma-L-glutamyl-L-cysteine + ADP + phosphate + H(+) [RHEA:13285]
Member: L-histidine N(alpha)-methyltransferase (EC 2.1.1.44). Genes: egtD (AQJ66_22055, A0A101SYH3)
  L-histidine + 3 S-adenosyl-L-methionine = hercynine + 3 S-adenosyl-L-homocysteine + 3 H(+) [RHEA:38471]
Member: gamma-glutamyl hercynylcysteine S-oxide synthase (EC 1.14.99.50). Genes: egtB (AQJ66_22045, A0A101SYH4)
  gamma-L-glutamyl-L-cysteine + hercynine + O2 = gamma-L-glutamyl-hercynylcysteine S-oxide + H2O [RHEA:42672]
Member: gamma-glutamyl hercynylcysteine S-oxide hydrolase (EC 3.5.1.118). Genes: egtC (AQJ66_22050, A0A124I346)
  gamma-L-glutamyl-hercynylcysteine S-oxide + H2O = S-(hercyn-2-yl)-L-cysteine S-oxide + L-glutamate [RHEA:42684]

Pathway: ergothioneine biosynthesis (amino-acid biosynthesis) in Streptomyces bungoensis.
